L-arginine biosynthesis in Candidatus Termititenax persephonae

Class: Amino-acid biosynthesis. Proteins placed by automatic annotation (unreviewed entries).

Sub-pathway: L-arginine from L-ornithine and carbamoyl phosphate
Step 2 of 3: argininosuccinate synthase (EC 6.3.4.5). Genes: argG (NO2_0049, A0A388TEA8)
  L-citrulline + L-aspartate + ATP = 2-(N(omega)-L-arginino)succinate + AMP + diphosphate + H(+) [RHEA:10932]
Step 3 of 3: argininosuccinate lyase (EC 4.3.2.1). Genes: purB (NO2_0604, A0A388TG03), purB (NO2_0841, A0A388THR8)
  2-(N(omega)-L-arginino)succinate = fumarate + L-arginine [RHEA:24020]

Sub-pathway: N(2)-acetyl-L-ornithine from L-glutamate
Step 1 of 4: amino-acid N-acetyltransferase (EC 2.3.1.1); glutamate N-acetyltransferase (EC 2.3.1.35). Genes: argJ (NO2_0044, A0A388TEE8)
  L-glutamate + acetyl-CoA = N-acetyl-L-glutamate + CoA + H(+) [RHEA:24292]
  N(2)-acetyl-L-ornithine + L-glutamate = N-acetyl-L-glutamate + L-ornithine [RHEA:15349]
Step 2 of 4: acetylglutamate kinase (EC 2.7.2.8). Genes: argB (NO2_0045, A0A388TF60)
  N-acetyl-L-glutamate + ATP = N-acetyl-L-glutamyl 5-phosphate + ADP [RHEA:14629]
Step 3 of 4: N-acetyl-gamma-glutamyl-phosphate reductase (EC 1.2.1.38). Genes: argC (NO2_0043, A0A388TF58)
  N-acetyl-L-glutamate 5-semialdehyde + phosphate + NADP(+) = N-acetyl-L-glutamyl 5-phosphate + NADPH + H(+) [RHEA:21588]
